Purine nucleoside salvage in Paenibacillus whitsoniae

Class: Purine metabolism. Proteins placed by automatic annotation (unreviewed entries).

Member: purine-nucleoside phosphorylase (EC 2.4.2.1). Genes: EJQ19_10505 (A0A3S0ACB3), EJQ19_10500 (A0A430JF79)
  a purine 2'-deoxy-D-ribonucleoside + phosphate = a purine nucleobase + 2-deoxy-alpha-D-ribose 1-phosphate [RHEA:36431]
